# RNA processing > pre-mRNA splicing > U1/U2/U4/U5-associated Sm accessory ribonucleoprotein complex > component Sm-G

Organism: Triticum aestivum
Source: MapMan bin assignment (PLAZA 5.0)

Genes assigned to this bin (2):
- TraesCS2A03G0357400
- TraesCS2B03G0476700

Identifier: 16.2.2.7
Parent bin: RNA processing > pre-mRNA splicing > U1/U2/U4/U5-associated Sm accessory ribonucleoprotein complex
